Organism: Snodgrassella communis. Proteins placed by automatic annotation (unreviewed entries).

Sub-pathway: phosphatidylglycerol from CDP-diacylglycerol
Step 2 of 2: phosphatidylglycerophosphatase (EC 3.1.3.27). Genes: SALWKB29_1405 (A0A836MR40)
  a 1,2-diacyl-sn-glycero-3-phospho-(1'-sn-glycero-3'-phosphate) + H2O = a 1,2-diacyl-sn-glycero-3-phospho-(1'-sn-glycerol) + phosphate [RHEA:33751]

Pathway: phosphatidylglycerol biosynthesis (phospholipid metabolism) in Snodgrassella communis.
